Organism: Mus musculus (translated from human by orthology)
Evidence: text mining, prediction, high-throughput screens or automatic expansion of pathway diagrams; not curated as such by hand

Text-mined or predicted regulation:
- Gli2 (Transcription activator GLI2) represses transcription of [this gene product] [TFactS, DoRothEA confidence D; PMID 14691458]
- Transcription factors without a cited paper, each regulates transcription of [this gene product]: Fos, Stat1 [PAZAR, DoRothEA confidence D]

Target: Akap4
Identifier: Q60662
Protein name: A-kinase anchor protein 4